7,8-dihydroneopterin triphosphate biosynthesis in Actinomyces glycerinitolerans

Class: Cofactor biosynthesis. Proteins placed by automatic annotation (unreviewed entries).

Sub-pathway: 7,8-dihydroneopterin triphosphate from GTP
Step 1 of 1: GTP cyclohydrolase I (EC 3.5.4.16). Genes: folE (ACGLYG10_1597, A0A1M4RZM1)
  GTP + H2O = 7,8-dihydroneopterin 3'-triphosphate + formate + H(+) [RHEA:17473]
